# RNA processing > RNA modification > mRNA methylation > adenosine N6-methylation

Organism: Trochodendron aralioides
Source: MapMan bin assignment (PLAZA 5.0)

RNA processing > RNA modification > mRNA methylation > adenosine N6-methylation > adenosine N6-methyltransferase complex (7):
- TAR369G0229
- TAR374G1632
- TAR375G0877
- TAR375G0991
- TAR375G1129
- TAR629G1253
- TAR629G2045

RNA processing > RNA modification > mRNA methylation > adenosine N6-methylation > E3 ubiquitin ligase (HAKAI) (2):
- TAR633G0560
- TAR636G3085

Identifier: 16.5.8.1
Parent bin: RNA processing > RNA modification > mRNA methylation
Child terms with annotated genes: RNA processing > RNA modification > mRNA methylation > adenosine N6-methylation > adenosine N6-methyltransferase complex (7); RNA processing > RNA modification > mRNA methylation > adenosine N6-methylation > E3 ubiquitin ligase (HAKAI) (2)
